MapMan bin: RNA processing > organelle machinery > pre-mRNA splicing > plastidial RNA splicing > group-II intron splicing
Species: Eragrostis curvula
Database: MapMan bin assignment (PLAZA 5.0)
Identifier: 16.11.4.1.1
Parent bin: RNA processing > organelle machinery > pre-mRNA splicing > plastidial RNA splicing
Child terms with annotated genes: RNA processing > organelle machinery > pre-mRNA splicing > plastidial RNA splicing > group-II intron splicing > cPTH splicing factor (2); RNA processing > organelle machinery > pre-mRNA splicing > plastidial RNA splicing > group-II intron splicing > splicing factor (PBF2) (2); RNA processing > organelle machinery > pre-mRNA splicing > plastidial RNA splicing > group-II intron splicing > ribonuclease (RNC1) (1); RNA processing > organelle machinery > pre-mRNA splicing > plastidial RNA splicing > group-II intron splicing > RNA helicase (ISE2) (1); RNA processing > organelle machinery > pre-mRNA splicing > plastidial RNA splicing > group-II intron splicing > basal splicing factor (RH3) (2); RNA processing > organelle machinery > pre-mRNA splicing > plastidial RNA splicing > group-II intron splicing > splicing factor (mTERF4) (1); RNA processing > organelle machinery > pre-mRNA splicing > plastidial RNA splicing > group-II intron splicing > splicing factor (THA8) (1); RNA processing > organelle machinery > pre-mRNA splicing > plastidial RNA splicing > group-II intron splicing > splicing factor (CRS1) (2); RNA processing > organelle machinery > pre-mRNA splicing > plastidial RNA splicing > group-II intron splicing > CRS2-CAF splicing factor complexes (2)

RNA processing > organelle machinery > pre-mRNA splicing > plastidial RNA splicing > group-II intron splicing > cPTH splicing factor (2):
EJB05_36585, EJB05_17333

RNA processing > organelle machinery > pre-mRNA splicing > plastidial RNA splicing > group-II intron splicing > splicing factor (PBF2) (2):
EJB05_48266, EJB05_53040

RNA processing > organelle machinery > pre-mRNA splicing > plastidial RNA splicing > group-II intron splicing > ribonuclease (RNC1) (1):
EJB05_18500

RNA processing > organelle machinery > pre-mRNA splicing > plastidial RNA splicing > group-II intron splicing > RNA helicase (ISE2) (1):
EJB05_19962

RNA processing > organelle machinery > pre-mRNA splicing > plastidial RNA splicing > group-II intron splicing > basal splicing factor (RH3) (2):
EJB05_03758, EJB05_03302

RNA processing > organelle machinery > pre-mRNA splicing > plastidial RNA splicing > group-II intron splicing > splicing factor (mTERF4) (1):
EJB05_35453

RNA processing > organelle machinery > pre-mRNA splicing > plastidial RNA splicing > group-II intron splicing > splicing factor (THA8) (1):
EJB05_11956

RNA processing > organelle machinery > pre-mRNA splicing > plastidial RNA splicing > group-II intron splicing > splicing factor (CRS1) (2):
EJB05_49672 EJB05_49963

RNA processing > organelle machinery > pre-mRNA splicing > plastidial RNA splicing > group-II intron splicing > CRS2-CAF splicing factor complexes (2):
EJB05_31743, EJB05_30723
